2259134.3 (emmamglass/ProbioticsAndWomensHealth): Butanoate metabolism
Organism: Sutterella megalosphaeroides
4 reactions and 3 genes.
The model file names no subsystems; reactions are grouped by the subsystem or pathway that their identifiers have in BiGG, VMH, KEGG or MetaCyc, so a group may be only a fragment of its pathway.
The model names genes by KEGG entries, such as sutt:SUTMEG_09550. These are probably homologs, not this organism's own genes.

1. rxn02527 (rxn02527_c), EC 1.1.1.-
   Butanal + NADH + H+ <=> n-Butanol + NAD  (cytosol)
   Genes: sutt:SUTMEG_09550 or cpas:Clopa_2874

2. ENZRXN-201-RXN (rxn19673_c), EC 1.1.1.-
   NADPH + H+ + Butanal <=> NADP + n-Butanol  (cytosol)
   Genes: sutt:SUTMEG_09550 or cpas:Clopa_2874

3. (S,S)-Butane-2,3-diol:NAD+ oxidoreductase (rxn01686_c), EC 1.1.1.76
   (S,S)-2,3-Butanediol + NAD <=> NADH + H+ + ACTN  (cytosol)
   Genes: kphy:AOZ06_30080

4. Acetoin:NAD+ oxidoreductase (rxn01685_c), EC 1.1.1.-, 1.1.1.304, 1.1.1.5
   ACTN + NAD <=> DTYL + NADH + H+  (cytosol)
   Genes: kphy:AOZ06_30080